Organism: Deinococcus grandis. Proteins placed by automatic annotation (unreviewed entries).

Sub-pathway: dimethylallyl diphosphate from (2E)-4-hydroxy-3-methylbutenyl diphosphate
Step 1 of 1: 4-hydroxy-3-methylbut-2-enyl diphosphate reductase (EC 1.17.7.4). Genes: ispH (DEIGR_101926, A0A117DNL7)
  dimethylallyl diphosphate + 2 oxidized [2Fe-2S]-[ferredoxin] + H2O = (2E)-4-hydroxy-3-methylbut-2-enyl diphosphate + 2 reduced [2Fe-2S]-[ferredoxin] + 2 H(+) [RHEA:24825]
  isopentenyl diphosphate + 2 oxidized [2Fe-2S]-[ferredoxin] + H2O = (2E)-4-hydroxy-3-methylbut-2-enyl diphosphate + 2 reduced [2Fe-2S]-[ferredoxin] + 2 H(+) [RHEA:24488]

Pathway: dimethylallyl diphosphate biosynthesis (isoprenoid biosynthesis) in Deinococcus grandis.
